Streptomyces araujoniae HZ-R6

Carbohydrate-active enzymes of this genome, by CAZy family (locus or protein name [GenBank protein]).
Taxonomy ID: 544311
Lineage: cellular organisms; Bacteria; Bacillati; Actinomycetota; Actinomycetes; Kitasatosporales; Streptomycetaceae; Streptomyces
Glycoside Hydrolases (GH) in 105 proteins; GlycosylTransferases (GT) in 62 proteins; Polysaccharide Lyases (PL) in 3 proteins; Carbohydrate Esterases (CE) in 6 proteins; Auxiliary Activitys (AA) in 6 proteins; Carbohydrate-Binding Modules (CBM) in 59 proteins

GH1
  ACQ9ZG_18990 [XUZ97384.1]
  ACQ9ZG_10740 [XUZ95900.1]
  ACQ9ZG_27475 [XUZ98948.1]
  ACQ9ZG_24845 [XUZ98462.1]
  ACQ9ZG_30835 [XVA00342.1]
GH2
  ACQ9ZG_01655 [XUZ94231.1]
GH3
  ACQ9ZG_23430 [XUZ98202.1]
  ACQ9ZG_08820 [XUZ95556.1]
  ACQ9ZG_02225 [XUZ94336.1]
  ACQ9ZG_19445 [XUZ97467.1]
  ACQ9ZG_10515 [XUZ95858.1]
GH4
  ACQ9ZG_10130 [XUZ95794.1]
  ACQ9ZG_29325 [XUZ99286.1]
GH5
  ACQ9ZG_23625 [XUZ98240.1]
  ACQ9ZG_24180 [XUZ98344.1]
  ACQ9ZG_27920 [XUZ99028.1]
GH6
  ACQ9ZG_10925 [XUZ95933.1]
  ACQ9ZG_24150 [XUZ98338.1]
  ACQ9ZG_22665 [XUZ98058.1]
GH6+CBM3
  ACQ9ZG_32330 [XVA00358.1]
GH10+CBM13
  ACQ9ZG_27075 [XUZ98872.1]
GH13
  ACQ9ZG_24260 (TreS) [XUZ98358.1]
  ACQ9ZG_07840 [XUZ95378.1]
  ACQ9ZG_24265 [XUZ98359.1]
  ACQ9ZG_00290 [XUZ93966.1]
  ACQ9ZG_27495 (TreY) [XUZ98952.1]
GH13+CBM20
  ACQ9ZG_07830 [XUZ95376.1]
GH13+CBM41+CBM41+CBM48+GH13
  ACQ9ZG_07825 (PulA) [XUZ95375.1]
GH15
  ACQ9ZG_05635 [XVA00048.1]
  ACQ9ZG_05970 [XUZ95022.1]
GH16
  ACQ9ZG_02110 [XUZ94314.1]
  ACQ9ZG_10610 [XUZ95877.1]
  ACQ9ZG_32565 (fragment) [XUZ99883.1]
  ACQ9ZG_02815 [XUZ94445.1]
  ACQ9ZG_08185 (BglS) [XUZ95442.1]
GH18
  ACQ9ZG_00815 [XUZ94069.1]
  ACQ9ZG_22605 [XUZ98049.1]
  ACQ9ZG_32500 [XUZ99870.1]
  ACQ9ZG_03900 [XUZ94648.1]
GH18+CBM5
  ACQ9ZG_03975 [XUZ94663.1]
GH20
  ACQ9ZG_28060 [XUZ99056.1]
  ACQ9ZG_11420 [XUZ96020.1]
  ACQ9ZG_21515 [XUZ97851.1]
  ACQ9ZG_01390 [XUZ94182.1]
GH23
  ACQ9ZG_17905 [XUZ97184.1]
GH25
  ACQ9ZG_00615 [XUZ94029.1]
GH29
  ACQ9ZG_27480 [XUZ98949.1]
GH30+CBM13
  ACQ9ZG_00185 [XUZ93945.1]
GH31
  ACQ9ZG_03745 [XUZ94618.1]
GH33
  ACQ9ZG_21605 (fragment) [XUZ97866.1]
GH35
  ACQ9ZG_06775 [XUZ95173.1]
GH43
  ACQ9ZG_13415 [XUZ96385.1]
  ACQ9ZG_10395 [XVA00097.1]
GH55
  ACQ9ZG_22835 [XUZ98091.1]
GH64
  ACQ9ZG_24965 [XVA00272.1]
  ACQ9ZG_29665 [XUZ99350.1]
GH65+CBM32
  ACQ9ZG_22585 [XUZ98045.1]
GH75
  ACQ9ZG_28420 [XUZ99124.1]
GH76
  ACQ9ZG_10390 [XUZ95839.1]
GH77
  ACQ9ZG_10085 (MalQ) [XUZ95785.1]
GH81
  ACQ9ZG_19010 (fragment) [XVA00202.1]
GH84+CBM32
  ACQ9ZG_10095 [XUZ95787.1]
GH92
  ACQ9ZG_10650 [XUZ95884.1]
GH101+CBM51
  ACQ9ZG_24970 [XUZ98483.1]
GH109
  ACQ9ZG_02980 [XVA00020.1]
GH114
  ACQ9ZG_00265 [XUZ93961.1]
GH154
  ACQ9ZG_30175 [XUZ99438.1]
GH158+CBM32
  ACQ9ZG_30830 [XUZ99559.1]
GH171
  ACQ9ZG_05185 [XUZ94883.1]
GH178
  ACQ9ZG_08405 [XUZ95481.1]
GH184
  ACQ9ZG_22900 [XUZ98103.1]
GHnc
  ACQ9ZG_06640 [XUZ95148.1]
  ACQ9ZG_05840 [XUZ94998.1]
  ACQ9ZG_00450 [XUZ93996.1]
  ACQ9ZG_27820 [XUZ99012.1]
  ACQ9ZG_29495 [XUZ99318.1]
  ACQ9ZG_22415 [XUZ98013.1]
  ACQ9ZG_31580 [XUZ99700.1]
  ACQ9ZG_31870 [XUZ99755.1]
  ACQ9ZG_12645 [XVA00125.1]
GHnc+CBM50
  ACQ9ZG_12205 [XUZ96159.1]
  ACQ9ZG_30865 [XUZ99564.1]
  ACQ9ZG_12200 [XUZ96158.1]
GT1
  ACQ9ZG_31385 [XUZ99662.1]
  ACQ9ZG_31360 [XUZ99657.1]
  ACQ9ZG_31350 (fragment) [XUZ99655.1]
  ACQ9ZG_31405 [XUZ99666.1]
  ACQ9ZG_26195 [XUZ98704.1]
  ACQ9ZG_31365 [XUZ99658.1]
  ACQ9ZG_31465 [XUZ99678.1]
  ACQ9ZG_31320 [XUZ99649.1]
GT2
  ACQ9ZG_03875 [XUZ94643.1]
  ACQ9ZG_13120 [XUZ96329.1]
  ACQ9ZG_10605 [XUZ95876.1]
  ACQ9ZG_24135 [XUZ98335.1]
  ACQ9ZG_22645 [XUZ98055.1]
  ACQ9ZG_17165 [XUZ97063.1]
  ACQ9ZG_26990 [XUZ98855.1]
  ACQ9ZG_21625 [XUZ97870.1]
  ACQ9ZG_14480 [XUZ96573.1]
  ACQ9ZG_09805 [XUZ95732.1]
  ACQ9ZG_13760 [XUZ96447.1]
  ACQ9ZG_17760 [XUZ97163.1]
  ACQ9ZG_01775 [XUZ94253.1]
  ACQ9ZG_31495 [XUZ99684.1]
  ACQ9ZG_09755 [XVA00089.1]
  ACQ9ZG_11055 [XUZ95957.1]
  ACQ9ZG_09405 [XUZ95659.1]
  ACQ9ZG_30040 [XUZ99413.1]
  ACQ9ZG_10235 [XUZ95811.1]
GT4
  ACQ9ZG_02245 [XUZ94340.1]
  ACQ9ZG_23100 [XVA00249.1]
  ACQ9ZG_31905 [XUZ99762.1]
  ACQ9ZG_07445 [XUZ95303.1]
  ACQ9ZG_09810 [XUZ95733.1]
  ACQ9ZG_18430 (MshA) [XUZ97281.1]
  ACQ9ZG_08415 [XUZ95483.1]
  ACQ9ZG_05510 [XUZ94940.1]
  ACQ9ZG_05700 [XUZ94974.1]
  ACQ9ZG_26965 [XUZ98850.1]
  ACQ9ZG_04305 [XUZ94728.1]
  ACQ9ZG_31930 [XVA00352.1]
  ACQ9ZG_26985 [XUZ98854.1]
  ACQ9ZG_09790 [XUZ95730.1]
GT20
  ACQ9ZG_18860 [XUZ97361.1]
GT28
  ACQ9ZG_07190 (MurG) [XUZ95253.1]
GT35
  ACQ9ZG_24270 (GlgP) [XUZ98360.1]
GT39
  ACQ9ZG_12690 [XUZ96248.1]
GT51
  ACQ9ZG_16695 [XUZ96976.1]
  ACQ9ZG_22465 [XUZ98023.1]
  ACQ9ZG_11155 [XUZ95972.1]
  ACQ9ZG_14725 [XUZ96615.1]
GT81
  ACQ9ZG_18865 [XUZ97362.1]
GT87
  ACQ9ZG_08510 [XVA00075.1]
GT119
  ACQ9ZG_23775 [XUZ98268.1]
  ACQ9ZG_07195 (FtsW) [XUZ95254.1]
  ACQ9ZG_16445 [XUZ96930.1]
  ACQ9ZG_09845 (RodA) [XUZ95740.1]
GT121
  ACQ9ZG_31920 [XUZ99765.1]
GTnc
  ACQ9ZG_22375 [XUZ98006.1]
  ACQ9ZG_18940 [XUZ97374.1]
  ACQ9ZG_29755 [XVA00322.1]
  ACQ9ZG_11850 [XUZ96097.1]
  ACQ9ZG_09795 [XVA00090.1]
  ACQ9ZG_08175 [XUZ95440.1]
PL8
  ACQ9ZG_32990 [XUZ99962.1]
PL14
  ACQ9ZG_01385 [XUZ94181.1]
PL31
  ACQ9ZG_06610 [XUZ95142.1]
CE1
  ACQ9ZG_24485 [XUZ98396.1]
CE4
  ACQ9ZG_23680 [XUZ98251.1]
  ACQ9ZG_31015 [XUZ99591.1]
CE9
  ACQ9ZG_18835 (NagA) [XUZ97358.1]
CE14
  ACQ9ZG_22820 (MshB) [XUZ98089.1]
  ACQ9ZG_22050 (McA) [XUZ97948.1]
AA10
  ACQ9ZG_26535 [XUZ98769.1]
  ACQ9ZG_10905 [XUZ95930.1]
  ACQ9ZG_00395 [XUZ93986.1]
  ACQ9ZG_10725 [XUZ95898.1]
  ACQ9ZG_05355 [XUZ94911.1]
AA10+CBM2
  ACQ9ZG_05350 [XUZ94910.1]
CBM2+GH18
  ACQ9ZG_23970 [XUZ98304.1]
  ACQ9ZG_20395 [XUZ97642.1]
CBM3+GHnc
  ACQ9ZG_28055 [XUZ99055.1]
CBM4+GH9+CBM2
  ACQ9ZG_05345 [XUZ94909.1]
CBM5
  ACQ9ZG_01400 [XUZ94184.1]
CBM5+GH19
  ACQ9ZG_15110 [XUZ96681.1]
CBM6
  ACQ9ZG_29075 [XUZ99241.1]
  ACQ9ZG_29950 [XUZ99399.1]
CBM11+GH3
  ACQ9ZG_24850 [XUZ98463.1]
CBM12
  ACQ9ZG_14340 [XUZ96548.1]
  ACQ9ZG_14345 [XUZ96549.1]
CBM12+GH19
  ACQ9ZG_32450 [XUZ99862.1]
CBM13
  ACQ9ZG_24900 [XUZ98471.1]
  ACQ9ZG_02635 [XUZ94414.1]
  ACQ9ZG_28360 [XUZ99113.1]
  ACQ9ZG_22485 [XUZ98027.1]
  ACQ9ZG_29010 [XUZ99230.1]
  ACQ9ZG_21635 [XUZ97872.1]
  ACQ9ZG_32345 [XUZ99842.1]
  ACQ9ZG_26570 [XUZ98775.1]
CBM16+GH18
  ACQ9ZG_25490 [XUZ98575.1]
  ACQ9ZG_22285 [XUZ97988.1]
CBM25+CBM25+GH13
  ACQ9ZG_01620 [XUZ94224.1]
CBM32+CBM32+CBM32+GH87
  ACQ9ZG_01565 [XUZ94213.1]
CBM32+CBM32+GH16
  ACQ9ZG_00885 [XUZ94083.1]
CBM32+GH158+CBM32
  ACQ9ZG_02655 [XUZ94418.1]
CBM32+GH55
  ACQ9ZG_02660 [XUZ94419.1]
  ACQ9ZG_00890 [XUZ94084.1]
CBM32+GH87
  ACQ9ZG_32155 [XUZ99807.1]
CBM35
  ACQ9ZG_27430 [XUZ98940.1]
  ACQ9ZG_18825 [XUZ97356.1]
  ACQ9ZG_09295 [XUZ95638.1]
CBM42
  ACQ9ZG_27830 [XVA00298.1]
CBM48+GH13
  ACQ9ZG_24325 (GlgX) [XUZ98370.1]
  ACQ9ZG_27500 (GlgX) [XUZ98953.1]
  ACQ9ZG_24250 (GlgB) [XUZ98356.1]
  ACQ9ZG_27470 (TreZ) [XVA00294.1]
CBM50
  ACQ9ZG_29825 [XUZ99380.1]
  ACQ9ZG_17395 [XUZ97103.1]
  ACQ9ZG_24415 [XUZ98386.1]
CBM50+GHnc
  ACQ9ZG_32135 [XUZ99803.1]
CBMnc
  ACQ9ZG_17810 [XUZ97171.1]
CBMnc+GH92
  ACQ9ZG_27150 [XUZ98887.1]